UDP-alpha-D-xylose biosynthesis in Flagellimonas olearia

Class: Nucleotide-sugar biosynthesis. Proteins placed by automatic annotation (unreviewed entries).

Other members. Genes: DN53_10995 (A0A444VNM9)
